Organism: Niveispirillum lacus. Proteins placed by automatic annotation (unreviewed entries).

Sub-pathway: 7,8-dihydrofolate from 2-amino-4-hydroxy-6-hydroxymethyl-7,8-dihydropteridine diphosphate and 4-aminobenzoate
Step 1 of 2: dihydropteroate synthase (EC 2.5.1.15). Genes: folP (CHU95_17825, A0A255YTT6)
  (7,8-dihydropterin-6-yl)methyl diphosphate + 4-aminobenzoate = 7,8-dihydropteroate + diphosphate [RHEA:19949]
Step 2 of 2: tetrahydrofolate synthase (EC 6.3.2.17). Genes: CHU95_16080 (A0A255YSX3)
  (6S)-5,6,7,8-tetrahydrofolyl-(gamma-L-Glu)(n) + L-glutamate + ATP = (6S)-5,6,7,8-tetrahydrofolyl-(gamma-L-Glu)(n+1) + ADP + phosphate + H(+) [RHEA:10580]

Not placed at a step:
Other members. Genes: folK (CHU95_18225, A0A255YU40), CHU95_15775 (A0A255YV13)

Pathway: tetrahydrofolate biosynthesis (cofactor biosynthesis) in Niveispirillum lacus.
